Organism: Rattus norvegicus

Ligands in cell-cell communication lists:
Apoe (Apolipoprotein E): listed by ConnectomeDB2025; inferred from the human pair; PMID 9832610
Dkk1: listed by ConnectomeDB2025; inferred from the human pair; PMID 11448771
Selenop (Selenoprotein P): listed by ConnectomeDB2025; inferred from the human pair; PMID 37166989
Sost (Sclerostin): listed by ConnectomeDB2025; inferred from the human pair; PMID 15778503
Tgm2 (Protein-glutamine gamma-glutamyltransferase 2): listed by ConnectomeDB2025; inferred from the human pair; PMID 18405667
Wnt1: listed by ConnectomeDB2025; inferred from the human pair; PMID 11336703, 33545636
Wnt10b: listed by ConnectomeDB2025; inferred from the human pair; PMID 25802278
Wnt16: listed by ConnectomeDB2025; inferred from the human pair; PMID 26861315
Wnt2: listed by ConnectomeDB2025; inferred from the human pair; PMID 33545636
Wnt3: listed by ConnectomeDB2025; inferred from the human pair; PMID 33236989
Wnt3a: listed by ConnectomeDB2025; inferred from the human pair; PMID 11336703
Wnt4 (Protein Wnt-4): listed by ConnectomeDB2025; inferred from the human pair; PMID 31216173
Wnt5a (Protein Wnt-5a): listed by ConnectomeDB2025; inferred from the human pair; PMID 35295855
Wnt7a: listed by ConnectomeDB2025; inferred from the human pair; PMID 30304675
Wnt7b: listed by ConnectomeDB2025; inferred from the human pair; PMID 15923619, 33545636
Wnt9a: listed by ConnectomeDB2025; inferred from the human pair; PMID 33545636
Wnt9b: listed by ConnectomeDB2025; inferred from the human pair; PMID 22433869

Receptor: Lrp5